AGORA2 Clostridium bolteae ATCC BAA 613: genome-scale metabolic model of Clostridium bolteae ATCC BAA 613 (version 2.01)
AGORA2 reconstructs the metabolism of human-associated microbes: drafts from KBase/ModelSEED refined with the DEMETER pipeline (Heinken et al. 2023, PMID 36658342).

The model has 1245 reactions, 1124 metabolites and 1445 genes. Metabolites by compartment: cytosol 969, extracellular space 155.

Subsystems (reactions, genes):
- Transport, extracellular: 168, 366
- Exchange/demand reaction: 164, 127
- Glycerophospholipid metabolism: 111, 26
- Fatty acid synthesis: 98, 25
- Nucleotide interconversion: 56, 77
- Glycolysis/gluconeogenesis: 34, 61
- Vitamin B12 metabolism: 32, 27
- Cell wall biosynthesis: 26, 22
- Pentose phosphate pathway: 25, 72
- Pyruvate metabolism: 23, 39
- Valine, leucine, and isoleucine metabolism: 22, 23
- Arginine and proline metabolism: 22, 42
- Starch and sucrose metabolism: 22, 17
- Folate metabolism: 22, 21
- Glycine, serine, alanine, and threonine metabolism: 20, 44
- Peptide metabolism: 18, 5
- Pentose and glucuronate interconversions: 17, 34
- Methionine and cysteine metabolism: 16, 29
- NAD metabolism: 16, 15
- Pyrimidine catabolism: 15, 12
- Purine catabolism: 14, 43
- Aminosugar metabolism: 14, 22
- Fructose and mannose metabolism: 14, 26
- Glyoxylate and dicarboxylate metabolism: 14, 17
- Histidine metabolism: 13, 14
- Terpenoid backbone biosynthesis: 13, 9
- Citric acid cycle: 12, 24
- Lysine metabolism: 11, 31
- Purine synthesis: 11, 11
- Vitamin B2 metabolism: 11, 13
- Pyrimidine synthesis: 11, 17
- Phenylalanine metabolism: 11, 20
- Tryptophan metabolism: 10, 15
- Butanoate metabolism: 9, 14
- CoA synthesis: 9, 9
- Alanine and aspartate metabolism: 9, 25
- Reactions with no subsystem: 9, 17
- Vitamin B6 metabolism: 8, 18
- Fatty acid oxidation: 8, 6
- Glutamate metabolism: 8, 21
- Thiamine metabolism: 8, 13
- Urea cycle: 7, 8
- Galactose metabolism: 7, 12
- Inositol phosphate metabolism: 6, 3
- Tyrosine metabolism: 5, 16
- Plant polysaccharide degradation: 5, 8
- Nucleotide salvage pathway: 4, 3
- Drug metabolism: 4, 5
- Bile acid metabolism: 4, 1
- Lipopolysaccharide biosynthesis: 4, 8
- Unassigned: 4, 7
- Ubiquinone and other terpenoid-quinone biosynthesis: 3, 3
- Heme synthesis: 3, 3
- Cholesterol metabolism: 3, 2
- Propanoate metabolism: 3, 7
- Methane metabolism: 2, 2
- Beta-alanine metabolism: 2, 2
- Biotin metabolism: 2, 3
- Others: 2, 2
- Nucleotide sugar metabolism: 2, 3
- Stickland reaction: 2, 0
- Naphthalene degradation: 2, 3
- ROS detoxification: 2, 3
- Phosphonate and phosphinate metabolism: 1, 1
- Glutathione metabolism: 1, 5
- Aminobenzoate degradation: 1, 1
- Heparan sulfate degradation: 1, 2
- tRNA Charging: 1, 1
- Tetrahydrobiopterin metabolism: 1, 1
- Squalene and cholesterol synthesis: 1, 1
- Nitrogen metabolism: 1, 1
- Oxidative phosphorylation: 1, 1
- Lipoate metabolism: 1, 2
- Biosynthesis of siderophore group nonribosomal peptides: 1, 1
- Selenoamino acid metabolism: 1, 1
- Sulfur metabolism: 1, 3

Biomass reaction biomass524: 0.020024 acyl carrier protein + 0.016391 Peptidoglycan polymer (n subunits) + 0.31096 L-alanine + 0.020024 S-Adenosyl-L-methionine + 0.22477 L-arginine + 0.17239 L-asparagine + 0.17239 L-aspartate + 40.0531 ATP + 0.020024 calcium(2+) + 0.020024 Chloride + 0.020024 Coenzyme A + 0.020024 Co2+ + 0.040362 CTP + 0.020024 Cu2+ + 0.066193 L-cysteine + 0.0098522 dATP + 0.0098522 dCTP + 0.0098522 dGTP + DNA replication + 0.0098522 dTTP + 0.020024 Flavin adenine dinucleotide oxidized + 0.020024 Fe2+ + 0.020024 Fe3+ + 0.30335 L-glutamine + 0.30335 L-glutamate + 0.47573 Glycine + 0.065512 GTP + 35.2379 Water + 0.095242 L-histidine + 0.3143 L-isoleucine + 0.020024 potassium + 0.40383 L-leucine + 0.37621 L-lysine + 0.13191 L-methionine + 0.020024 magnesium + 0.020024 Mn2+ + 0.020024 Nicotinamide adenine dinucleotide + 0.020024 Nicotinamide adenine dinucleotide phosphate + 0.20477 L-phenylalanine + 0.18715 L-proline + Protein biosynthesis + 0.020024 Pyridoxal 5-phosphate + 0.020024 Riboflavin + RNA transcription + 0.25191 L-serine + 0.020024 sulfate + 0.016391 minor teichoic acid (acetylgalactosamine glucose phosphate, n=30) + 0.21715 L-threonine + 0.063336 L-tryptophan + 0.12905 L-tyrosine + 0.016391 Undecaprenyl diphosphate + 0.001806 UDP-D-glucuronate + 0.043607 UTP + 0.35763 L-valine + 0.020024 Zinc => 0.016391 Peptidoglycan polymer (n-1 subunits) + 40 ADP + 0.020024 apoprotein + Produced biomass + 40 proton + 39.98 hydrogenphosphate + 0.16341 Diphosphate